Organism: Chania multitudinisentens RB-25. Proteins placed by automatic annotation (unreviewed entries).

Member: glycine hydroxymethyltransferase (EC 2.1.2.1). Genes: glyA (Z042_05110, W0L5I3)
  (6R)-5,10-methylene-5,6,7,8-tetrahydrofolate + glycine + H2O = (6S)-5,6,7,8-tetrahydrofolate + L-serine [RHEA:15481]
Member: methylenetetrahydrofolate reductase (NADH) (EC 1.5.1.54); methylenetetrahydrofolate reductase [NAD(P)H] (EC 1.5.1.20). Genes: metF (Z042_11205, W0L8Q9)
  (6S)-5-methyl-5,6,7,8-tetrahydrofolate + NAD(+) = (6R)-5,10-methylene-5,6,7,8-tetrahydrofolate + NADH + H(+) [RHEA:19821]
Member: methenyltetrahydrofolate cyclohydrolase (EC 3.5.4.9); methylenetetrahydrofolate dehydrogenase (NADP(+)) (EC 1.5.1.5). Genes: folD (Z042_19255, W0LCQ9)
  (6R)-5,10-methenyltetrahydrofolate + H2O = (6R)-10-formyltetrahydrofolate + H(+) [RHEA:23700]
  (6R)-5,10-methylene-5,6,7,8-tetrahydrofolate + NADP(+) = (6R)-5,10-methenyltetrahydrofolate + NADPH [RHEA:22812]

Pathway: tetrahydrofolate interconversion (one-carbon metabolism) in Chania multitudinisentens RB-25.
